Pyrimidine salvage in Muribaculum intestinale YL27

Genome GCF_001688845.2 (Bacteroidota); 7 of 11 orthologous groups present.

- Cdd, Cytidine deaminase (COG0295; EC 3.5.4.5): A4V02_RS04370 (WP_068962018.1, 158 aa)
  (1) cytidine + H2O + H(+) = uridine + NH4(+). (2) 2'-deoxycytidine + H2O + H(+) = 2'-deoxyuridine + NH4(+)
- SsnA, Cytosine deaminase (COG0402; EC 3.5.4.1): A4V02_RS01700 (WP_068961971.1, 465 aa)
  cytosine + H2O + H(+) = uracil + NH4(+)
- Upp, Uracil phosphoribosyltransferase (COG0035; EC 2.4.2.9): A4V02_RS11920 (WP_068961613.1, 217 aa)
  UMP + diphosphate = 5-phospho-alpha-D-ribose 1-diphosphate + uracil
- Udk, Uridine kinase (COG0572; EC 2.7.1.48): A4V02_RS01545 (WP_068959941.1, 205 aa), A4V02_RS13430 (WP_068961875.1, 557 aa)
  (1) uridine + ATP = UMP + ADP + H(+). (2) cytidine + ATP = CMP + ADP + H(+)
- NrdA, Ribonucleotide reductase alpha subunit (COG0209; EC 1.17.4.1): A4V02_RS06695 (WP_068960751.1, 848 aa)
  a 2'-deoxyribonucleoside 5'-diphosphate + [thioredoxin]-disulfide + H2O = a ribonucleoside 5'-diphosphate + [thioredoxin]-dithiol
- Tdk, Thymidine kinase (COG1435; EC 2.7.1.21): A4V02_RS12325 (WP_068961683.1, 207 aa)
  thymidine + ATP = dTMP + ADP + H(+)
- Udp, Uridine phosphorylase (COG2820; EC 2.4.2.3): A4V02_RS00930 (WP_068959845.1, 292 aa)
  uridine + phosphate = alpha-D-ribose 1-phosphate + uracil
Not found in this genome: PyrR (COG2065), DeoA (COG0213), NrdB (COG0208), URH1 (COG1957)
